UDP-N-acetyl-alpha-D-glucosamine biosynthesis in Pseudoxanthomonas wuyuanensis

Class: Nucleotide-sugar biosynthesis. Proteins placed by automatic annotation (unreviewed entries).

Sub-pathway: UDP-N-acetyl-alpha-D-glucosamine from N-acetyl-alpha-D-glucosamine 1-phosphate
Step 1 of 1: UDP-N-acetylglucosamine diphosphorylase (EC 2.7.7.23); glucosamine-1-phosphate N-acetyltransferase (EC 2.3.1.157). Genes: glmU (SAMN06296416_10836, A0A286DB00)
  N-acetyl-alpha-D-glucosamine 1-phosphate + UTP + H(+) = UDP-N-acetyl-alpha-D-glucosamine + diphosphate [RHEA:13509]
  alpha-D-glucosamine 1-phosphate + acetyl-CoA = N-acetyl-alpha-D-glucosamine 1-phosphate + CoA + H(+) [RHEA:13725]
